transport > NDP-sugars at the ER;protein
Chlamydomonas reinhardtii, MapMan bin assignment (MapMan 3, JGI v5.5)

Parent bin: transport
Child terms with annotated genes: transport > NDP-sugars at the ER;protein > postranslational modification (2)

transport > NDP-sugars at the ER;protein > postranslational modification (2):
CHLRE_16g676900v5, CHLRE_06g260100v5
